L-threonine biosynthesis in Salinigranum rubrum

Class: Amino-acid biosynthesis. Proteins placed by automatic annotation (unreviewed entries).

Sub-pathway: L-threonine from L-aspartate
Step 1 of 5: aspartate kinase (EC 2.7.2.4). Genes: C2R22_20610 (A0A2I8VPA7)
  L-aspartate + ATP = 4-phospho-L-aspartate + ADP [RHEA:23776]

Not placed at a step:
Other members. Genes: C2R22_02025 (A0A2I8VF79)
